# Phosphotransferase system (PTS) - Nitrosomonas communis
KEGG pathway nco02060
Organism: Nitrosomonas communis (Prokaryotes > Bacteria > Betaproteobacteria > Nitrosomonas)
Genes are placed on KEGG's reference pathway by orthology. The organism may not use every step.
Class: Environmental Information Processing > Membrane transport

The phosphoenolpyruvate (PEP)-dependent phosphotransferase system (PTS) is a major mechanism used by bacteria for uptake of carbohydrates, particularly hexoses, hexitols, and disaccharides, where the source of energy is from PEP. The PTS consists of two general components, enzyme I (EI) and histidine phosphocarrier protein (HPr), and of membrane-bound sugar specific permeases (enzymes II). Each enzyme II (EII) complex consists of one or two hydrophobic integral membrane domains (domains C and D) and two hydrophilic domains (domains A and B). EII complexes may exist as distinct proteins or as a single multidomain protein. The PTS catalyzes the uptake of carbohydrates and their conversion into their respective phosphoesters during transport. There are four successive phosphoryl transfers in the PTS. Initial autophosphorylation of EI, using PEP as a substrate, is followed by transfer of the phosphoryl group from EI to HPr. EIIA catalyzes the self-phosphoryl transfer from HPr after which the phosphoryl group is transferred to histidine or cysteine residues of EIIB. The sugar is transported through the membrane-bound EIIC and is phosphorylated by the appropriate sugar-specific EIIB.

Interactions and regulation (reference wiring, genes placed by orthology):
  Key: -> activation, -| inhibition, => induced expression, =| repressed expression, --- binding, -+- dissociation, ..> indirect effect, -/- lost interaction, ... state change.
  AAW31_11075 [ptsI] -> AAW31_11080 [ptsH] (phosphorylation)
  AAW31_11080 [ptsH] -> AAW31_11085 [manXa] (phosphorylation)
  AAW31_11085 [manXa] is linked to D-Mannose 6-phosphate (relation type not given)
  D-Mannose is linked to AAW31_11085 [manXa] (relation type not given)
  Nitrogen is linked to AAW31_08720 [ptsN] (relation type not given)

Genes:
  AAW31_11075: phosphoenolpyruvate-protein phosphotransferase [K08483; EC 2.7.3.9]
  AAW31_11080: phosphocarrier protein HPr [K02784]
  AAW31_11085: PTS fructose transporter subunit IIA [K02793; EC 2.7.1.191]
  AAW31_08720: PTS sugar transporter subunit IIA [K02806; EC 2.7.1.-]
